# Alanine, aspartate and glutamate metabolism - Pseudoglutamicibacter albus
KEGG pathway palu00250
Organism: Pseudoglutamicibacter albus (Prokaryotes > Bacteria > Actinomycetota > Pseudoglutamicibacter)
Derived from the reference map by orthology, which does not show that the pathway is active here.
Only part of this genome's gene assignments is listed here.
Class: Metabolism > Amino acid metabolism

[Reactions]
* 4-Aminobutanoate <=> Succinate semialdehyde. 4-Aminobutanoate + 2-Oxoglutarate <=> Succinate semialdehyde + L-Glutamate (R01648, EC 2.6.1.19). Catalysed by 4-aminobutyrate aminotransferase / (S)-3-amino-2-methylpropionate transaminase / 5-aminovalerate transaminase: gabT (CJ193_003860).
* L-Glutamate <=> Ammonia + 2-Oxoglutarate. L-Glutamate + NADP+ + H2O <=> 2-Oxoglutarate + Ammonia + NADPH + H+ (R00248, EC 1.4.1.4). Catalysed by glutamate dehydrogenase (NADP+): gdhA (CJ193_004400).
* L-Glutamate => L-Glutamine. ATP + L-Glutamate + Ammonia <=> ADP + Orthophosphate + L-Glutamine (R00253, EC 6.3.1.2). Catalysed by glutamine synthetase: glnA (CJ193_008670).
* L-Glutamine => Ammonia + L-Glutamate. L-Glutamine + H2O <=> L-Glutamate + Ammonia (R00256, EC 3.5.1.2, 6.3.5.5). Catalysed by glutaminase: glsA (CJ193_005635); carbamoyl-phosphate synthase large subunit: carB (CJ193_000735); carbamoyl-phosphate synthase small subunit: carA (CJ193_000730); phosphoribosylformylglycinamidine synthase subunit PurQ / glutaminase: purQ (CJ193_004410).
* L-Glutamine => Carbamoyl phosphate. 2 ATP + L-Glutamine + HCO3- + H2O <=> 2 ADP + Orthophosphate + L-Glutamate + Carbamoyl phosphate (R00575, EC 6.3.5.5). Catalysed by carbamoyl-phosphate synthase large subunit: carB; carbamoyl-phosphate synthase small subunit: carA.
* L-Glutamine => D-Glucosamine 6-phosphate. L-Glutamine + D-Fructose 6-phosphate <=> L-Glutamate + D-Glucosamine 6-phosphate (R00768, EC 2.6.1.16). Catalysed by glutamine---fructose-6-phosphate transaminase (isomerizing): glmS (CJ193_007455).
* L-Glutamine => 5-Phosphoribosylamine. 5-Phosphoribosylamine + Diphosphate + L-Glutamate <=> L-Glutamine + 5-Phospho-alpha-D-ribose 1-diphosphate + H2O (R01072, EC 2.4.2.14). Catalysed by amidophosphoribosyltransferase: purF (CJ193_006545).
* L-Alanine <=> Pyruvate. L-Alanine + 2-Oxoglutarate <=> Pyruvate + L-Glutamate (R00258, EC 2.6.1.2). Catalysed by alanine-synthesizing transaminase: CJ193_007595.
* Pyruvate => L-Alanine. L-Alanine + NAD+ + H2O <=> Pyruvate + Ammonia + NADH + H+ (R00396, EC 1.4.1.1). Catalysed by alanine dehydrogenase: ald (CJ193_006045).
* N6-(1,2-Dicarboxyethyl)-AMP => Fumarate. N6-(1,2-Dicarboxyethyl)-AMP <=> Fumarate + AMP (R01083, EC 4.3.2.2). Catalysed by adenylosuccinate lyase: purB (CJ193_005955).
* L-Aspartate => N-Carbamoyl-L-aspartate. Carbamoyl phosphate + L-Aspartate <=> Orthophosphate + N-Carbamoyl-L-aspartate (R01397, EC 2.1.3.2). Catalysed by aspartate carbamoyltransferase catalytic subunit: CJ193_000715.
* L-Aspartate => N-(L-Arginino)succinate. ATP + L-Citrulline + L-Aspartate <=> AMP + Diphosphate + N-(L-Arginino)succinate (R01954, EC 6.3.4.5). Catalysed by argininosuccinate synthase: argG (CJ193_001950).
* N-(L-Arginino)succinate => Fumarate. N-(L-Arginino)succinate <=> Fumarate + L-Arginine (R01086, EC 4.3.2.1). Catalysed by argininosuccinate lyase: argH (CJ193_002090).
